Cationic antimicrobial peptide (CAMP) resistance - Leadbettera azotonutricia
KEGG pathway taz01503
Organism: Leadbettera azotonutricia (Prokaryotes > Bacteria > Spirochaetota > Leadbettera)
Derived from the reference map by orthology, which does not show that the pathway is active here.
Class: Human Diseases > Drug resistance: antimicrobial

Cationic antimicrobial peptides (CAMPs) play an important role in host defense against microbial infection and are key components of the innate immune response. These are found among all classes of life ranging from prokaryotes to humans. In addition to the natural peptides, thousands of synthetic variants have been produced. CAMPs weaken the integrity of the bacterial inner and outer membranes and subsequently kill bacterial cells. On the other hand, bacteria have developed a number of mechanisms against CAMPs. These resistance mechanisms include decreased affinity to CAMPs by substitution of anionic cell surface constituents with cationic molecules; biosynthesis and crosslinking of cell envelope components; external trapping mechanisms that bind or neutralize the CAMPs by direct secretion of proteins, or the release of CAMPs binding molecules from the host cell surface; membrane efflux pumps; and production of peptidases.

Interactions and regulation (reference wiring, genes placed by orthology)
- TREAZ_1801 [acrA]/TREAZ_3122 [acrA] binds TREAZ_1800 [acrB].
- The complex of TREAZ_1801 [acrA]/TREAZ_3122 [acrA] + TREAZ_1800 [acrB] binds TREAZ_1240 [tolC]/TREAZ_1802 [tolC]/TREAZ_3121 [tolC].

Genes
- TREAZ_1204: N-acetylmuramoyl-L-alanine amidase, family 3 [K01448; EC 3.5.1.28]
- TREAZ_3421: protease DegQ [K04771; EC 3.4.21.107]
- TREAZ_3508: trypsin domain/PDZ domain protein [K04771; EC 3.4.21.107]
- TREAZ_1796: peptidyl-prolyl cis-trans isomerase [K03767; EC 5.2.1.8]
- TREAZ_1801: membrane fusion protein [K03585]
- TREAZ_3122: membrane fusion protein [K03585]
- TREAZ_1800: acriflavine resistance protein [K18138]
- TREAZ_1240: outer membrane efflux protein [K12340]
- TREAZ_1802: outer membrane efflux protein [K12340]
- TREAZ_3121: outer membrane efflux protein [K12340]
